External stimuli response > salinity
Utricularia gibba, MapMan bin assignment (PLAZA 5.0)

Identifier: 26.6
Parent bin: External stimuli response
Child terms with annotated genes: External stimuli response > salinity > SOS (Salt Overly Sensitive) signalling pathway (10); External stimuli response > salinity > gibberellin-abscisic acid signalling pathways crosstalk (4)

External stimuli response > salinity > SOS (Salt Overly Sensitive) signalling pathway (10):
unitig_0.g2608 unitig_27.g25301 unitig_46.g18825 unitig_51.g30984 unitig_699.g19544 unitig_736.g22965 unitig_746.g26581 unitig_8.g4853 unitig_8.g5061 unitig_90.g27565

External stimuli response > salinity > gibberellin-abscisic acid signalling pathways crosstalk (4):
- unitig_699.g19476
- unitig_699.g19538
- unitig_747.g21158
- unitig_8.g3994
